Bacterial secretion system - Shewanella zhangzhouensis
KEGG pathway szh03070
Organism: Shewanella zhangzhouensis (Prokaryotes > Bacteria > other Gammaproteobacteria > Shewanella)
Derived from the reference map by orthology, which does not show that the pathway is active here.
Class: Environmental Information Processing > Membrane transport

Gram-negative bacteria secrete a wide range of proteins whose functions include biogenesis of organelles, such as pilli and flagella, nutrient acquisition, virulence, and efflux of drugs and other toxins. Six distinct secretion systems have been shown to mediate protein export through the inner and outer membranes of Gram-negative bacteria. These pathways are highly conserved throughout the Gram-negative bacterial species. In Gram-positive bacteria, secreted proteins are commonly translocated across the single membrane by the Sec pathway or the two-arginine (Tat) pathway.

Genes:
K0H63_02555: TolC family protein [K12340]
tolC (K0H63_16720): outer membrane channel protein TolC [K12340]
gspD (K0H63_00820): type II secretion system secretin GspD [K02453]
gspC (K0H63_00815): type II secretion system protein GspC [K02452]
gspF (K0H63_00830): type II secretion system inner membrane protein GspF [K02455]
gspG (K0H63_00835): type II secretion system major pseudopilin GspG [K02456]
gspH (K0H63_00840): type II secretion system minor pseudopilin GspH [K02457]
gspI (K0H63_00845): type II secretion system minor pseudopilin GspI [K02458]
gspJ (K0H63_00850): type II secretion system minor pseudopilin GspJ [K02459]
gspK (K0H63_00855): type II secretion system minor pseudopilin GspK [K02460]
gspL (K0H63_00860): type II secretion system protein GspL [K02461]
K0H63_00865: type II secretion system protein M [K02462]
gspE (K0H63_00825): type II secretion system ATPase GspE [K02454; EC 7.4.2.8]
secD (K0H63_12220): protein translocase subunit SecD [K03072]
secD (K0H63_13880): protein translocase subunit SecD [K03072]
secF (K0H63_12215): protein translocase subunit SecF [K03074]
secF (K0H63_13875): protein translocase subunit SecF [K03074]
secE (K0H63_01025): preprotein translocase subunit SecE [K03073]
secG (K0H63_05205): preprotein translocase subunit SecG [K03075]
secY (K0H63_01190): preprotein translocase subunit SecY [K03076]
yajC (K0H63_12225): preprotein translocase subunit YajC [K03210]
yidC (K0H63_19995): membrane protein insertase YidC [K03217]
secA (K0H63_01905): preprotein translocase subunit SecA [K03070; EC 7.4.2.8]
ftsY (K0H63_18940): signal recognition particle-docking protein FtsY [K03110]
secB (K0H63_00270): protein-export chaperone SecB [K03071]
ffh (K0H63_04840): signal recognition particle protein [K03106; EC 3.6.5.4]
tatA (K0H63_17525): Sec-independent protein translocase subunit TatA [K03116]
tatB (K0H63_17530): Sec-independent protein translocase protein TatB [K03117]
tatC (K0H63_17535): twin-arginine translocase subunit TatC [K03118]
K0H63_04080: type VI secretion system tube protein Hcp [K11903]
